Organism: Helianthus annuus
Source: MapMan bin assignment (PLAZA 5.0)

Genes assigned to this bin (2):
- HanXRQChr13g0423671
- HanXRQChr03g0092931

MapMan bin: Cell wall organisation > hemicellulose > xyloglucan > modification and degradation > 1,2-beta-galactosidase
Identifier: 21.2.1.2.4
Parent bin: Cell wall organisation > hemicellulose > xyloglucan > modification and degradation
